# Dusp6
Organism: Mus musculus (translated from human by orthology)
Modification: dephosphorylation
Protein name: Dual specificity protein phosphatase 6

Substrates and sites (the sources may list a subunit or partner of the modifying enzyme):
Foxo1: Ser253 [SIGNOR; PMID 22848439]; Ser258 [SIGNOR; PMID 22848439]